Isoleucine, leucine, valine biosynthesis in Deefgea piscis D17

Genome GCF_013284055.1 (Betaproteobacteria); 11 of 11 orthologous groups present.

- IlvA, Threonine deaminase (COG1171; EC 4.3.1.19): HQN60_RS08450 (WP_173533231.1, 508 aa)
  L-threonine = 2-oxobutanoate + NH4(+)
- IlvB, Acetolactate synthase large subunit (COG0028; EC 2.2.1.6): HQN60_RS08355 (WP_173533215.1, 586 aa)
  2 pyruvate + H(+) = (2S)-2-acetolactate + CO2
- IlvH, Acetolactate synthase small subunit (COG0440; EC 2.2.1.6): HQN60_RS08350 (WP_173533214.1, 163 aa)
  2 pyruvate + H(+) = (2S)-2-acetolactate + CO2
- IlvC, Ketol-acid reductoisomerase (COG0059; EC 1.1.1.86): HQN60_RS08345 (WP_173533213.1, 338 aa)
  (1) (2R)-2,3-dihydroxy-3-methylbutanoate + NADP(+) = (2S)-2-acetolactate + NADPH + H(+). (2) (2R,3R)-2,3-dihydroxy-3-methylpentanoate + NADP(+) = (S)-2-ethyl-2-hydroxy-3-oxobutanoate + NADPH + H(+)
- IlvD, Dihydroxyacid dehydratase (COG0129; EC 4.2.1.9): HQN60_RS02675 (WP_173532230.1, 607 aa), HQN60_RS04080 (WP_173532464.1, 619 aa), HQN60_RS07530 (WP_173533070.1, 583 aa)
  (2R)-2,3-dihydroxy-3-methylbutanoate = 3-methyl-2-oxobutanoate + H2O
- LeuA, Isopropylmalate synthase (COG0119; EC 2.3.3.13): HQN60_RS08320 (WP_173533208.1, 600 aa)
  3-methyl-2-oxobutanoate + acetyl-CoA + H2O = (2S)-2-isopropylmalate + CoA + H(+)
- LeuC, 3-isopropylmalate dehydratase large subunit (COG0065; EC 4.2.1.33): HQN60_RS12050 (WP_217390128.1, 473 aa)
  (2R,3S)-3-isopropylmalate = (2S)-2-isopropylmalate
- LeuD, 3-isopropylmalate dehydratase small subunit (COG0066; EC 4.2.1.33): HQN60_RS12060 (WP_173533879.1, 212 aa)
  (2R,3S)-3-isopropylmalate = (2S)-2-isopropylmalate
- IlvE, Branched-chain amino acid aminotransferase (COG0115; EC 2.6.1.42): HQN60_RS00305 (WP_173531815.1, 291 aa), HQN60_RS03080 (WP_173532298.1, 277 aa), HQN60_RS09455 (WP_173533405.1, 306 aa)
  L-leucine + 2-oxoglutarate = 4-methyl-2-oxopentanoate + L-glutamate
- AspB, Alanine aminotransferase (COG0436; EC 2.6.1.2): HQN60_RS09250 (WP_173533373.1, 414 aa), HQN60_RS13550 (WP_173534155.1, 400 aa)
  L-alanine + 2-oxoglutarate = pyruvate + L-glutamate
- TyrB, Aromatic amino acid transferase (COG1448; EC 2.6.1.57): HQN60_RS03225 (WP_173532324.1, 400 aa)
  an aromatic L-alpha-amino acid + 2-oxoglutarate = an aromatic oxo-acid + L-glutamate
